# Chlorocyclohexane and chlorobenzene degradation - Paraburkholderia fungorum
KEGG pathway bfn00361
Organism: Paraburkholderia fungorum (Prokaryotes > Bacteria > Betaproteobacteria > Paraburkholderia)
Projected from a reference pathway through KEGG orthologs, so not all of it need apply to this organism.
Class: Metabolism > Xenobiotics biodegradation and metabolism

Reactions:
- 2-Chloromaleylacetate => 2-Maleylacetate. 2-Chloromaleylacetate + NADH <=> 2-Maleylacetate + NAD+ + Cl- (R05355, EC 1.3.1.32). Catalysed by maleylacetate reductase: OI25_125.
- Benzene-1,2,4-triol => 2-Maleylacetate. Benzene-1,2,4-triol + Oxygen <=> 2-Maleylacetate (R03891, EC 1.13.11.37). Catalysed by hydroxyquinol 1,2-dioxygenase: pnpC (OI25_124).
- 2,5-Dichloro-carboxymethylenebut-2-en-4-olide => 2,5-Dichloro-4-oxohex-2-enedioate. 2,5-Dichloro-carboxymethylenebut-2-en-4-olide + H2O <=> 2,5-Dichloro-4-oxohex-2-enedioate (R06835, EC 3.1.1.45). Catalysed by carboxymethylenebutenolidase: OI25_5243.
- 2,5-Dichloro-4-oxohex-2-enedioate => 2-Chloro-3-oxoadipate. 2,5-Dichloro-4-oxohex-2-enedioate + 2 NADH + 2 H+ <=> 2-Chloro-3-oxoadipate + Hydrochloric acid + 2 NAD+ (R06848, EC 1.3.1.32). Catalysed by maleylacetate reductase: OI25_125.
- Chloroacetic acid => Glycolate. Chloroacetic acid + H2O <=> Glycolate + Hydrochloric acid (R05287, EC 3.8.1.2, 3.8.1.3). Catalysed by 2-haloacid dehalogenase: dehII (OI25_3110), dehII (OI25_4757), dehII (OI25_6821); haloacetate dehalogenase: OI25_1257, OI25_5712.
- cis-2-Chloro-4-carboxymethylenebut-2-en-1,4-olide => 2-Chloromaleylacetate. cis-2-Chloro-4-carboxymethylenebut-2-en-1,4-olide + H2O <=> 2-Chloromaleylacetate (R05511, EC 3.1.1.45). Catalysed by carboxymethylenebutenolidase: OI25_5243.
- trans-4-Carboxymethylenebut-2-en-4-olide => 2-Maleylacetate. trans-4-Carboxymethylenebut-2-en-4-olide + H2O <=> 2-Maleylacetate (R06838, EC 3.1.1.45). Catalysed by carboxymethylenebutenolidase: OI25_5243.
- 4-Chlorocatechol => 3-Chloro-cis,cis-muconate. 4-Chlorocatechol + Oxygen <=> 3-Chloro-cis,cis-muconate (R04258, EC 1.13.11.1). Catalysed by catechol 1,2-dioxygenase: catA (OI25_3699).
- cis-4-Carboxymethylenebut-2-en-4-olide => 2-Maleylacetate. cis-4-Carboxymethylenebut-2-en-4-olide + H2O <=> 2-Maleylacetate (R03893, EC 3.1.1.45). Catalysed by carboxymethylenebutenolidase: OI25_5243.
- 3-Chloro-cis,cis-muconate => Protoanemonin. 3-Chloro-cis,cis-muconate <=> Protoanemonin + Hydrochloric acid + CO2 (R05390, EC 5.5.1.1). Catalysed by muconate cycloisomerase: OI25_3700.
- Protoanemonin => cis-Acetylacrylate. Protoanemonin + H2O <=> cis-Acetylacrylate (R05510, EC 3.1.1.45). Catalysed by carboxymethylenebutenolidase: OI25_5243.
- Tetrachlorocatechol => Tetrachloro-cis,cis-muconate. Tetrachlorocatechol + Oxygen <=> Tetrachloro-cis,cis-muconate (R09134, EC 1.13.11.1). Catalysed by catechol 1,2-dioxygenase: catA.
- 2,3,5-Trichlorodienelactone => 2,3,5-Trichloromaleylacetate. 2,3,5-Trichlorodienelactone + H2O <=> 2,3,5-Trichloromaleylacetate (R09136, EC 3.1.1.45). Catalysed by carboxymethylenebutenolidase: OI25_5243.
- 2,3,5-Trichloromaleylacetate => 2,4-Dichloro-3-oxoadipate. 2,3,5-Trichloromaleylacetate + 2 NADH + 2 H+ <=> 2,4-Dichloro-3-oxoadipate + 2 NAD+ + Hydrochloric acid (R09137, EC 1.3.1.32). Catalysed by maleylacetate reductase: OI25_125.
- 2,3,5-Trichloromaleylacetate => 2,4-Dichloro-3-oxoadipate. 2,3,5-Trichloromaleylacetate + 2 NADPH + 2 H+ <=> 2,4-Dichloro-3-oxoadipate + 2 NADP+ + Hydrochloric acid (R09138, EC 1.3.1.32). Catalysed by maleylacetate reductase: OI25_125.

Compounds on the reference map, across all species:
CO2; Succinate; Catechol; Phenol; Glycolate; Hydroquinone; 2-Hydroxymuconate semialdehyde; Benzene; 4-Chlorophenol; 2-Maleylacetate; 4-Chlorocatechol; Pentachlorophenol; 2,4-Dichlorophenol; Benzene-1,2,4-triol; 3,5-Dichlorocatechol; Tetrachlorohydroquinone; 2-Chloro-cis,cis-muconate; 3-Chloro-cis,cis-muconate; 2,4-Dichlorophenoxyacetate; 2,4-Dichloro-cis,cis-muconate; cis-1,2-Dihydrobenzene-1,2-diol; cis-4-Carboxymethylenebut-2-en-4-olide; 2-Chloro-2,5-dihydro-5-oxofuran-2-acetate; cis-2-Chloro-4-carboxymethylenebut-2-en-1,4-olide; trans-2-Chloro-4-carboxymethylenebut-2-en-1,4-olide; 3-Chlorocatechol; 6-Chlorobenzene-1,2,4-triol; 2-Chloromaleylacetate; 1,2,4-Trichlorobenzene; gamma-Pentachlorocyclohexene; 1,3,4,6-Tetrachloro-1,4-cyclohexadiene; 2,4,5-Trichloro-2,5-cyclohexadiene-1-ol; 2,5-Dichloro-2,5-cyclohexadiene-1,4-diol; 2,5-Dichlorohydroquinone; Chlorohydroquinone; 2,5-Dichlorophenol; cis,cis-4-Hydroxymuconic semialdehyde; Chloroacetic acid; beta-1,2,3,4,5,6-Hexachlorocyclohexane; delta-3,4,5,6-Tetrachlorocyclohexene; Chlorobenzene; Lindane; 4-Chlorophenoxyacetate; 5-Chloro-2-hydroxymuconic semialdehyde; Protoanemonin; cis-Acetylacrylate; 1,4-Dichlorobenzene; 3,6-Dichloro-cis-1,2-dihydroxycyclohexa-3,5-diene; 3,6-Dichlorocatechol; 2,5-Dichloro-cis,cis-muconate; 2,6-Dichlorophenol; 2,6-Dichlorohydroquinone; 2,4,6-Trichlorophenol; 2,3,6-Trichlorohydroquinone; 2,4,5-Trichlorophenoxyacetic acid; 2,4,5-Trichlorophenol; 5-Chloro-1,2,4-trihydroxybenzene; 2-Hydroxy-1,4-benzoquinone; 5,6-Dichloro-1,3-cyclohexadiene; 3,4,6-Trichlorocatechol; 3,4,6-Trichloro-cis-1,2-dihydroxycyclohexa-3,5-diene; 2,3,5-Trichloro-cis,cis-muconate; 2,5-Dichloro-carboxymethylenebut-2-en-4-olide; 2,5-Dichloro-4-oxohex-2-enedioate; 2-Chloro-3-oxoadipate; 3-Chloro-cis-1,2-dihydroxycyclohexa-3,5-diene; trans-4-Carboxymethylenebut-2-en-4-olide; 2,4-Dichloroaniline; 4-Chloroaniline; beta-2,3,4,5,6-Pentachlorocyclohexanol; beta-2,3,5,6-Tetrachloro-1,4-cyclohexanediol; 3-Chloro-2-hydroxymuconic semialdehyde; 1,2,3,4-Tetrachlorobenzene; cis-Chlorobenzene dihydrodiol; Tetrachlorocatechol; Tetrachloro-cis,cis-muconate; 2,3,5-Trichlorodienelactone; 2,3,5-Trichloromaleylacetate; 2,4-Dichloro-3-oxoadipate; Chloranil; 2,6-Dichloro-p-benzoquinone; 2,5-Dichloro-p-benzoquinone; 5-Chloro-2-hydroxy-p-benzoquinone

Related pathways:
- Citrate cycle (TCA cycle); Benzoate degradation; Glyoxylate and dicarboxylate metabolism
